2853160.3 (emmamglass/ProbioticsAndWomensHealth): Chlorocyclohexane and chlorobenzene degradation
Organism: Streptococcus vulneris
6 reactions and 3 genes.
The model file names no subsystems; reactions are grouped by the subsystem or pathway that their identifiers have in BiGG, VMH, KEGG or MetaCyc, so a group may be only a fragment of its pathway.
Identifiers like bcir:C2I06_20200 are KEGG genes, often of other species, which seem to stand in for this genome's matching genes.

reaction | equation | compartment | EC | gene rule | PMID
Chloroacetic acid halidohydrolase | Chloroacetic acid + H2O <=> Cl- + H+ + Glycolate | cytosol | 3.8.1.2, 3.8.1.3 | bcir:C2I06_20200 | -
LINB2-RXN | 2,4,5-Trichloro-2,5-cyclohexadiene-1-ol + H2O <=> 2,5-Dichloro-2,5-cyclohexadiene-1,4-diol + H+ + Cl- | cytosol | 3.8.1.5 | dia:Dtpsy_1592 | -
1,3,4,6-Tetrachloro-1,4-cyclohexadiene chlorohydrolase | 1,3,4,6-Tetrachloro-1,4-cyclohexadiene + H2O <=> H+ + Cl- + 2,4,5-Trichloro-2,5-cyclohexadiene-1-ol | cytosol | 3.8.1.5 | dia:Dtpsy_1592 | -
beta-hexachlorocyclohexane halidohydrolase | beta-BHC + H2O <=> beta-2,3,4,5,6-Pentachlorocyclohexanol + H+ + Cl- | cytosol | 3.8.1.5 | dia:Dtpsy_1592 | -
beta-2,3,4,5,6-Pentachlorocyclohexanol halidohydrolase | H2O + beta-2,3,4,5,6-Pentachlorocyclohexanol <=> beta-2,3,5,6-Tetrachloro-1,4-cyclohexanediol + H+ + Cl- | cytosol | 3.8.1.5 | dia:Dtpsy_1592 | -
rxn03706 | 4-Chlorocatechol + O2 => 5-Chloro-2-hydroxymuconic semialdehyde + H+ | cytosol | 1.13.11.2 | sjj:SPJ_0097 | -

Genes: bcir:C2I06_20200, sjj:SPJ_0097, dia:Dtpsy_1592